Gluconeogenesis in Chloroflexus aggregans DSM 9485

Class: Carbohydrate biosynthesis. Proteins placed by automatic annotation (unreviewed entries).

Member: phosphoenolpyruvate carboxykinase (GTP) (EC 4.1.1.32). Genes: pckG (Cagg_3060, B8G6V9)
  oxaloacetate + GTP = phosphoenolpyruvate + GDP + CO2 [RHEA:10388]
Member: glucose-6-phosphate isomerase (EC 5.3.1.9). Genes: pgi (Cagg_1484, B8G998)
  alpha-D-glucose 6-phosphate = beta-D-fructose 6-phosphate [RHEA:11816]
Member: triose-phosphate isomerase (EC 5.3.1.1). Genes: tpiA (Cagg_0927, B8G6A8)
  D-glyceraldehyde 3-phosphate = dihydroxyacetone phosphate [RHEA:18585]
